A KEGG organism pathway
Organism: Candidatus Pantoea carbekii US (Prokaryotes > Bacteria > Enterobacteria > Pantoea)
The steps and any description are KEGG's general ones. This genome's genes are matched to them by orthology.

## Reaction sequence 1
Step 1: Acetyl-[acyl-carrier protein] + Malonyl-[acyl-carrier protein] => Acetoacetyl-[acp]. Acetyl-[acyl-carrier protein] + Malonyl-[acyl-carrier protein] <=> Acetoacetyl-[acp] + CO2 + Acyl-carrier protein (R04355, EC 2.3.1.41). Catalysed by 3-oxoacyl-[acyl-carrier-protein] synthase I: BMSBPS_0160.
Step 2: Acetoacetyl-[acp] <=> (3R)-3-Hydroxybutanoyl-[acyl-carrier protein]. (3R)-3-Hydroxybutanoyl-[acyl-carrier protein] + NADP+ <=> Acetoacetyl-[acp] + NADPH + H+ (R04533, EC 1.1.1.100). Catalysed by 3-oxoacyl-[acyl-carrier protein] reductase: BMSBPS_0318.
Step 3: (3R)-3-Hydroxybutanoyl-[acyl-carrier protein] <=> But-2-enoyl-[acyl-carrier protein]. (3R)-3-Hydroxybutanoyl-[acyl-carrier protein] <=> But-2-enoyl-[acyl-carrier protein] + H2O (R04428, EC 4.2.1.59). Catalysed by 3-hydroxyacyl-[acyl-carrier protein] dehydratase / trans-2-decenoyl-[acyl-carrier protein] isomerase: BMSBPS_0342; 3-hydroxyacyl-[acyl-carrier-protein] dehydratase: BMSBPS_0065.
Step 4: But-2-enoyl-[acyl-carrier protein] <=> Butyryl-[acp]. Butyryl-[acp] + NAD+ <=> But-2-enoyl-[acyl-carrier protein] + NADH + H+ (R04429, EC 1.3.1.9). Catalysed by enoyl-[acyl-carrier protein] reductase I: BMSBPS_0263. Alternatively: Butyryl-[acp] + NADP+ <=> But-2-enoyl-[acyl-carrier protein] + NADPH + H+ (R04430, EC 1.3.1.10). Catalysed by enoyl-[acyl-carrier protein] reductase I: BMSBPS_0263.
Step 5: Butyryl-[acp] + Malonyl-[acyl-carrier protein] => 3-Oxohexanoyl-[acp]. Butyryl-[acp] + Malonyl-[acyl-carrier protein] <=> 3-Oxohexanoyl-[acp] + CO2 + Acyl-carrier protein (R04952, EC 2.3.1.41). Catalysed by 3-oxoacyl-[acyl-carrier-protein] synthase I: BMSBPS_0160.
Step 6: 3-Oxohexanoyl-[acp] <=> (3R)-3-Hydroxyhexanoyl-[acyl-carrier protein]. (3R)-3-Hydroxyhexanoyl-[acyl-carrier protein] + NADP+ <=> 3-Oxohexanoyl-[acp] + NADPH + H+ (R04953, EC 1.1.1.100). Catalysed by 3-oxoacyl-[acyl-carrier protein] reductase: BMSBPS_0318.
Step 7: (3R)-3-Hydroxyhexanoyl-[acyl-carrier protein] <=> trans-Hex-2-enoyl-[acp]. (3R)-3-Hydroxyhexanoyl-[acyl-carrier protein] <=> trans-Hex-2-enoyl-[acp] + H2O (R04954, EC 4.2.1.59). Catalysed by 3-hydroxyacyl-[acyl-carrier protein] dehydratase / trans-2-decenoyl-[acyl-carrier protein] isomerase: BMSBPS_0342; 3-hydroxyacyl-[acyl-carrier-protein] dehydratase: BMSBPS_0065.
Step 8: trans-Hex-2-enoyl-[acp] <=> Hexanoyl-[acp]. Hexanoyl-[acp] + NAD+ <=> trans-Hex-2-enoyl-[acp] + NADH + H+ (R04955, EC 1.3.1.9). Catalysed by enoyl-[acyl-carrier protein] reductase I: BMSBPS_0263. Alternatively: Hexanoyl-[acp] + NADP+ <=> trans-Hex-2-enoyl-[acp] + NADPH + H+ (R04956, EC 1.3.1.10). Catalysed by enoyl-[acyl-carrier protein] reductase I: BMSBPS_0263.
Step 9: Hexanoyl-[acp] + Malonyl-[acyl-carrier protein] => 3-Oxooctanoyl-[acp]. Hexanoyl-[acp] + Malonyl-[acyl-carrier protein] <=> 3-Oxooctanoyl-[acp] + CO2 + Acyl-carrier protein (R04957, EC 2.3.1.41). Catalysed by 3-oxoacyl-[acyl-carrier-protein] synthase I: BMSBPS_0160.
Step 10: 3-Oxooctanoyl-[acp] <=> (3R)-3-Hydroxyoctanoyl-[acyl-carrier protein]. (3R)-3-Hydroxyoctanoyl-[acyl-carrier protein] + NADP+ <=> 3-Oxooctanoyl-[acp] + NADPH + H+ (R04536, EC 1.1.1.100). Catalysed by 3-oxoacyl-[acyl-carrier protein] reductase: BMSBPS_0318.
Step 11: (3R)-3-Hydroxyoctanoyl-[acyl-carrier protein] <=> trans-Oct-2-enoyl-[acp]. (3R)-3-Hydroxyoctanoyl-[acyl-carrier protein] <=> trans-Oct-2-enoyl-[acp] + H2O (R04537, EC 4.2.1.59). Catalysed by 3-hydroxyacyl-[acyl-carrier protein] dehydratase / trans-2-decenoyl-[acyl-carrier protein] isomerase: BMSBPS_0342; 3-hydroxyacyl-[acyl-carrier-protein] dehydratase: BMSBPS_0065.
Step 12: trans-Oct-2-enoyl-[acp] <=> Octanoyl-[acp]. Octanoyl-[acp] + NAD+ <=> trans-Oct-2-enoyl-[acp] + NADH + H+ (R04958, EC 1.3.1.9). Catalysed by enoyl-[acyl-carrier protein] reductase I: BMSBPS_0263. Alternatively: Octanoyl-[acp] + NADP+ <=> trans-Oct-2-enoyl-[acp] + NADPH + H+ (R04959, EC 1.3.1.10). Catalysed by enoyl-[acyl-carrier protein] reductase I: BMSBPS_0263.
Step 13: Octanoyl-[acp] + Malonyl-[acyl-carrier protein] => 3-Oxodecanoyl-[acp]. Octanoyl-[acp] + Malonyl-[acyl-carrier protein] <=> 3-Oxodecanoyl-[acp] + CO2 + Acyl-carrier protein (R04960, EC 2.3.1.41). Catalysed by 3-oxoacyl-[acyl-carrier-protein] synthase I: BMSBPS_0160.
Step 14: 3-Oxodecanoyl-[acp] <=> (3R)-3-Hydroxydecanoyl-[acyl-carrier protein]. (3R)-3-Hydroxydecanoyl-[acyl-carrier protein] + NADP+ <=> 3-Oxodecanoyl-[acp] + NADPH (R04534, EC 1.1.1.100). Catalysed by 3-oxoacyl-[acyl-carrier protein] reductase: BMSBPS_0318.
Step 15: (3R)-3-Hydroxydecanoyl-[acyl-carrier protein] <=> trans-Dec-2-enoyl-[acp]. (3R)-3-Hydroxydecanoyl-[acyl-carrier protein] <=> trans-Dec-2-enoyl-[acp] + H2O (R04535, EC 4.2.1.59). Catalysed by 3-hydroxyacyl-[acyl-carrier protein] dehydratase / trans-2-decenoyl-[acyl-carrier protein] isomerase: BMSBPS_0342; 3-hydroxyacyl-[acyl-carrier-protein] dehydratase: BMSBPS_0065.
Step 16: trans-Dec-2-enoyl-[acp] <=> Decanoyl-[acp]. Decanoyl-[acp] + NAD+ <=> trans-Dec-2-enoyl-[acp] + NADH + H+ (R04961, EC 1.3.1.9). Catalysed by enoyl-[acyl-carrier protein] reductase I: BMSBPS_0263. Alternatively: Decanoyl-[acp] + NADP+ <=> trans-Dec-2-enoyl-[acp] + NADPH + H+ (R04962, EC 1.3.1.10). Catalysed by enoyl-[acyl-carrier protein] reductase I: BMSBPS_0263.
Step 17: Decanoyl-[acp] + Malonyl-[acyl-carrier protein] => 3-Oxododecanoyl-[acp]. Decanoyl-[acp] + Malonyl-[acyl-carrier protein] <=> 3-Oxododecanoyl-[acp] + CO2 + Acyl-carrier protein (R04963, EC 2.3.1.41). Catalysed by 3-oxoacyl-[acyl-carrier-protein] synthase I: BMSBPS_0160.
Step 18: 3-Oxododecanoyl-[acp] <=> (3R)-3-Hydroxydodecanoyl-[acyl-carrier protein]. (3R)-3-Hydroxydodecanoyl-[acyl-carrier protein] + NADP+ <=> 3-Oxododecanoyl-[acp] + NADPH + H+ (R04964, EC 1.1.1.100). Catalysed by 3-oxoacyl-[acyl-carrier protein] reductase: BMSBPS_0318.
Step 19: (3R)-3-Hydroxydodecanoyl-[acyl-carrier protein] <=> trans-Dodec-2-enoyl-[acp]. (3R)-3-Hydroxydodecanoyl-[acyl-carrier protein] <=> trans-Dodec-2-enoyl-[acp] + H2O (R04965, EC 4.2.1.59). Catalysed by 3-hydroxyacyl-[acyl-carrier protein] dehydratase / trans-2-decenoyl-[acyl-carrier protein] isomerase: BMSBPS_0342; 3-hydroxyacyl-[acyl-carrier-protein] dehydratase: BMSBPS_0065.
Step 20: trans-Dodec-2-enoyl-[acp] <=> Dodecanoyl-[acyl-carrier protein]. Dodecanoyl-[acyl-carrier protein] + NAD+ <=> trans-Dodec-2-enoyl-[acp] + NADH + H+ (R04724, EC 1.3.1.9). Catalysed by enoyl-[acyl-carrier protein] reductase I: BMSBPS_0263. Alternatively: Dodecanoyl-[acyl-carrier protein] + NADP+ <=> trans-Dodec-2-enoyl-[acp] + NADPH + H+ (R04725, EC 1.3.1.10). Catalysed by enoyl-[acyl-carrier protein] reductase I: BMSBPS_0263.
Step 21: Dodecanoyl-[acyl-carrier protein] + Malonyl-[acyl-carrier protein] => 3-Oxotetradecanoyl-[acp]. Dodecanoyl-[acyl-carrier protein] + Malonyl-[acyl-carrier protein] <=> 3-Oxotetradecanoyl-[acp] + CO2 + Acyl-carrier protein (R04726, EC 2.3.1.41). Catalysed by 3-oxoacyl-[acyl-carrier-protein] synthase I: BMSBPS_0160.
Step 22: 3-Oxotetradecanoyl-[acp] <=> (3R)-3-Hydroxytetradecanoyl-[acyl-carrier protein]. (3R)-3-Hydroxytetradecanoyl-[acyl-carrier protein] + NADP+ <=> 3-Oxotetradecanoyl-[acp] + NADPH + H+ (R04566, EC 1.1.1.100). Catalysed by 3-oxoacyl-[acyl-carrier protein] reductase: BMSBPS_0318.
Step 23: (3R)-3-Hydroxytetradecanoyl-[acyl-carrier protein] <=> trans-Tetradec-2-enoyl-[acp]. (3R)-3-Hydroxytetradecanoyl-[acyl-carrier protein] <=> trans-Tetradec-2-enoyl-[acp] + H2O (R04568, EC 4.2.1.59). Catalysed by 3-hydroxyacyl-[acyl-carrier protein] dehydratase / trans-2-decenoyl-[acyl-carrier protein] isomerase: BMSBPS_0342; 3-hydroxyacyl-[acyl-carrier-protein] dehydratase: BMSBPS_0065.
Step 24: trans-Tetradec-2-enoyl-[acp] <=> Tetradecanoyl-[acp]. Tetradecanoyl-[acp] + NAD+ <=> trans-Tetradec-2-enoyl-[acp] + NADH + H+ (R04966, EC 1.3.1.9). Catalysed by enoyl-[acyl-carrier protein] reductase I: BMSBPS_0263. Alternatively: Tetradecanoyl-[acp] + NADP+ <=> trans-Tetradec-2-enoyl-[acp] + NADPH + H+ (R04967, EC 1.3.1.10). Catalysed by enoyl-[acyl-carrier protein] reductase I: BMSBPS_0263.
Step 25: Tetradecanoyl-[acp] + Malonyl-[acyl-carrier protein] => 3-Oxohexadecanoyl-[acp]. Tetradecanoyl-[acp] + Malonyl-[acyl-carrier protein] <=> 3-Oxohexadecanoyl-[acp] + CO2 + Acyl-carrier protein (R04968, EC 2.3.1.41). Catalysed by 3-oxoacyl-[acyl-carrier-protein] synthase I: BMSBPS_0160.
Step 26: 3-Oxohexadecanoyl-[acp] <=> (3R)-3-Hydroxypalmitoyl-[acyl-carrier protein]. (3R)-3-Hydroxypalmitoyl-[acyl-carrier protein] + NADP+ <=> 3-Oxohexadecanoyl-[acp] + NADPH + H+ (R04543, EC 1.1.1.100). Catalysed by 3-oxoacyl-[acyl-carrier protein] reductase: BMSBPS_0318.
Step 27: (3R)-3-Hydroxypalmitoyl-[acyl-carrier protein] <=> trans-Hexadec-2-enoyl-[acp]. (3R)-3-Hydroxypalmitoyl-[acyl-carrier protein] <=> trans-Hexadec-2-enoyl-[acp] + H2O (R04544, EC 4.2.1.59). Catalysed by 3-hydroxyacyl-[acyl-carrier protein] dehydratase / trans-2-decenoyl-[acyl-carrier protein] isomerase: BMSBPS_0342; 3-hydroxyacyl-[acyl-carrier-protein] dehydratase: BMSBPS_0065.
Step 28: trans-Hexadec-2-enoyl-[acp] <=> Hexadecanoyl-[acp]. Hexadecanoyl-[acp] + NAD+ <=> trans-Hexadec-2-enoyl-[acp] + NADH + H+ (R04969, EC 1.3.1.9). Catalysed by enoyl-[acyl-carrier protein] reductase I: BMSBPS_0263. Alternatively: Hexadecanoyl-[acp] + NADP+ <=> trans-Hexadec-2-enoyl-[acp] + NADPH + H+ (R04970, EC 1.3.1.10). Catalysed by enoyl-[acyl-carrier protein] reductase I: BMSBPS_0263.

## Reaction sequence 2 (genes listed for only part of it)
Step 1: Acetyl-CoA <=> Malonyl-CoA. ATP + Acetyl-CoA + HCO3- <=> ADP + Orthophosphate + Malonyl-CoA (R00742, EC 6.4.1.2). Catalysed by acetyl-CoA carboxylase, biotin carboxylase subunit: BMSBPS_0732; acetyl-CoA carboxylase carboxyl transferase subunit alpha: BMSBPS_0060; acetyl-CoA carboxylase carboxyl transferase subunit beta: BMSBPS_0163; acetyl-CoA carboxylase biotin carboxyl carrier protein: BMSBPS_0733.
Step 2: Malonyl-CoA => Malonyl-[acyl-carrier protein]. Malonyl-CoA + Acyl-carrier protein <=> CoA + Malonyl-[acyl-carrier protein] (R01626, EC 2.3.1.39). Catalysed by [acyl-carrier-protein] S-malonyltransferase: BMSBPS_0319.
Step 3: From the substrate of step 1: Acetyl-CoA => Acetyl-[acyl-carrier protein]. Reaction R01624. No gene is listed for this step.
Step 4: Acetyl-[acyl-carrier protein] + Malonyl-[acyl-carrier protein] => Acetoacetyl-[acp]. Reaction R04355 (BMSBPS_0160), as in step 1 of reaction sequence 1.
* Alternative to steps 3-4: Acetyl-CoA + Malonyl-[acyl-carrier protein] => Acetoacetyl-[acp]. Acetyl-CoA + Malonyl-[acyl-carrier protein] <=> Acetoacetyl-[acp] + CoA + CO2 (R10707, EC 2.3.1.180). Catalysed by 3-oxoacyl-[acyl-carrier-protein] synthase III: BMSBPS_0320.

## Further reactions
* Acyl-[acyl-carrier protein] + Malonyl-[acyl-carrier protein] => 3-Oxoacyl-[acyl-carrier protein]. Acyl-[acyl-carrier protein] + Malonyl-[acyl-carrier protein] <=> 3-Oxoacyl-[acyl-carrier protein] + CO2 + Acyl-carrier protein (R02768, EC 2.3.1.41). Catalysed by 3-oxoacyl-[acyl-carrier-protein] synthase I: BMSBPS_0160.
* 3-Oxoacyl-[acyl-carrier protein] <=> (3R)-3-Hydroxyacyl-[acyl-carrier protein]. (3R)-3-Hydroxyacyl-[acyl-carrier protein] + NADP+ <=> 3-Oxoacyl-[acyl-carrier protein] + NADPH + H+ (R02767, EC 1.1.1.100). Catalysed by 3-oxoacyl-[acyl-carrier protein] reductase: BMSBPS_0318.
* (3R)-3-Hydroxyacyl-[acyl-carrier protein] <=> trans-2,3-Dehydroacyl-[acyl-carrier protein]. (3R)-3-Hydroxyacyl-[acyl-carrier protein] <=> trans-2,3-Dehydroacyl-[acyl-carrier protein] + H2O (R10208, EC 4.2.1.59). Catalysed by 3-hydroxyacyl-[acyl-carrier protein] dehydratase / trans-2-decenoyl-[acyl-carrier protein] isomerase: BMSBPS_0342; 3-hydroxyacyl-[acyl-carrier-protein] dehydratase: BMSBPS_0065.
* trans-2,3-Dehydroacyl-[acyl-carrier protein] <=> Acyl-[acyl-carrier protein]. Acyl-[acyl-carrier protein] + NAD+ <=> trans-2,3-Dehydroacyl-[acyl-carrier protein] + NADH + H+ (R01403, EC 1.3.1.9). Catalysed by enoyl-[acyl-carrier protein] reductase I: BMSBPS_0263.
* trans-2,3-Dehydroacyl-[acyl-carrier protein] <=> Acyl-[acyl-carrier protein]. Acyl-[acyl-carrier protein] + NADP+ <=> trans-2,3-Dehydroacyl-[acyl-carrier protein] + NADPH + H+ (R01404, EC 1.3.1.10). Catalysed by enoyl-[acyl-carrier protein] reductase I: BMSBPS_0263.
* Hexadecanoyl-[acp] + Malonyl-[acyl-carrier protein] => 3-Oxostearoyl-[acp]. Hexadecanoyl-[acp] + Malonyl-[acyl-carrier protein] <=> 3-Oxostearoyl-[acp] + Acyl-carrier protein + CO2 (R07762, EC 2.3.1.41). Catalysed by 3-oxoacyl-[acyl-carrier-protein] synthase I: BMSBPS_0160.
* 3-Oxostearoyl-[acp] <=> (3R)-3-Hydroxyoctadecanoyl-[acyl-carrier protein]. 3-Oxostearoyl-[acp] + NADPH + H+ <=> (3R)-3-Hydroxyoctadecanoyl-[acyl-carrier protein] + NADP+ (R07763, EC 1.1.1.100). Catalysed by 3-oxoacyl-[acyl-carrier protein] reductase: BMSBPS_0318.
* (3R)-3-Hydroxyoctadecanoyl-[acyl-carrier protein] <=> (2E)-Octadecenoyl-[acp]. (3R)-3-Hydroxyoctadecanoyl-[acyl-carrier protein] <=> (2E)-Octadecenoyl-[acp] + H2O (R07764, EC 2.3.1.-, 4.2.1.-). Catalysed by 3-hydroxyacyl-[acyl-carrier-protein] dehydratase: BMSBPS_0065.
* (2E)-Octadecenoyl-[acp] <=> Octadecanoyl-[acyl-carrier protein]. (2E)-Octadecenoyl-[acp] + NADH + H+ <=> Octadecanoyl-[acyl-carrier protein] + NAD+ (R07765, EC 1.3.1.9). Catalysed by enoyl-[acyl-carrier protein] reductase I: BMSBPS_0263.
* trans-Dec-2-enoyl-[acp] <=> cis-Dec-3-enoyl-[acp] (R07639, EC 5.3.3.14). Catalysed by 3-hydroxyacyl-[acyl-carrier protein] dehydratase / trans-2-decenoyl-[acyl-carrier protein] isomerase: BMSBPS_0342.

## Other genes on the map
* BMSBPS_0317: acyl carrier protein [K02078]

Name of this pathway: Fatty acid biosynthesis - Candidatus Pantoea carbekii US
KEGG pathway pck00061
Class: Metabolism > Lipid metabolism

## Modules complete in this genome
* Fatty acid biosynthesis, initiation (M00082)
* Fatty acid biosynthesis, elongation (M00083)
